AGORA2 Lachnospiraceae nov ERR1022386, a genome-scale metabolic model of Lachnospiraceae nov ERR1022386: subsystems with one or two reactions
Reactions are grouped by the subsystem they have in other AGORA2 strains.

Carbon fixation pathways in prokaryotes
1. 3-Hydroxypropionyl-CoA hydro-lyase
   3-hydroxypropanoyl-CoA(4-) <-> H2O + acryloyl-CoA(4-)  (cytoplasm)
   Genes: ERR1022386.contigs.RAST.CDS.3113

Aminobenzoate degradation
1. 4-Nitrophenyl phosphate phosphohydrolase, EC 3.1.3.1, 3.1.3.2, 3.1.3.41
   4-nitrophenyl phosphate(2-) + H2O -> H+ + phosphate + 4-Hydroxynitrobenzene, p-Nitrophenol  (cytoplasm)
   Genes: ERR1022386.contigs.RAST.CDS.2364

Heme synthesis
1. Coproporphyrinogen Oxidase (O2 Required), EC 1.3.3.3
   Coproporphyrinogen III + 2 H+ + O2 -> 2 CO2 + 2 H2O + Protoporphyrinogen IX  (cytoplasm)
   Genes: ERR1022386.contigs.RAST.CDS.3118
2. Hydroxymethylbilane Synthase, EC 2.5.1.61, 4.3.1.8
   H2O + 4 Porphobilinogen -> Hydroxymethylbilane + 4 Ammonium  (cytoplasm)
   Genes: ERR1022386.contigs.RAST.CDS.3470

Pentose and glucuronate interconversions
1. 2-dehydro-3-deoxygluconokinase, EC 2.7.1.178, 2.7.1.45
   2-Dehydro-3-deoxy-D-gluconate + ATP -> 2-Dehydro-3-deoxy-D-gluconate 6-phosphate + ADP + H+  (cytoplasm)
   Genes: ERR1022386.contigs.RAST.CDS.1395 or ERR1022386.contigs.RAST.CDS.2988
2. tagaturonate reductase, EC 1.1.1.58
   D-Altronate + NAD+ <-> H+ + NADH + D-Tagaturonate  (cytoplasm)
   Genes: ERR1022386.contigs.RAST.CDS.1369

Nucleotide sugar metabolism
1. Glucose-1-Phosphate Thymidylyltransferase, EC 2.7.7.24
   dTTP + D-Glucose 1-phosphate + H+ -> dTDP-glucose(2-) + Diphosphate  (cytoplasm)
   Genes: ERR1022386.contigs.RAST.CDS.746
2. DTDPglucose 4, 6-Dehydratase, EC 4.2.1.46
   dTDP-glucose(2-) -> dTDP-4-dehydro-6-deoxy-alpha-D-glucose(2-) + H2O  (cytoplasm)
   Genes: ERR1022386.contigs.RAST.CDS.745

tRNA Charging
1. Glutamyl-tRNA synthetase, EC 6.1.1.17
   ATP + L-glutamate + tRNA (Glu) -> AMP + L-Glutamyl-tRNA(Glu) + Diphosphate  (cytoplasm)
   Genes: ERR1022386.contigs.RAST.CDS.1670

Lipopolysaccharide biosynthesis
1. D-glycero-D-manno-heptose 1,7-bisphosphate phosphatase, EC 3.1.3.82, 3.1.3.83
   D-Glycero-D-manno-heptose 1,7-bisphosphate + H2O -> D-Glycero-D-manno-heptose 1-phosphate + phosphate  (cytoplasm)
   Genes: ERR1022386.contigs.RAST.CDS.525
2. dTDP-4-dehydrorhamnose reductase, reversible, EC 1.1.1.133
   dTDP-4-dehydro-6-deoxy-L-mannose(2-) + H+ + NADPH <-> dTDP-L-rhamnose + NADP+  (cytoplasm)
   Genes: ERR1022386.contigs.RAST.CDS.744

Miscellaneous
1. Carboxylic Acid Dissociation, EC 4.2.1.1
   CO2 + H2O <-> H+ + Bicarbonate  (cytoplasm)

Histidine metabolism
1. Histidinol-phosphate aminotransferase (EC 2.6.1.9)
   2-Oxoglutarate + L-Histidinol phosphate <-> L-glutamate + 3-(Imidazol-4-yl)-2-oxopropyl phosphate  (cytoplasm)
   Genes: unknown gene and ERR1022386.contigs.RAST.CDS.2153
2. Nforglu[c] amidohydrolase, EC 3.5.1.68
   H2O + N-Formyl-L-glutamate <-> Formate + L-glutamate  (cytoplasm)
   Genes: ERR1022386.contigs.RAST.CDS.2265

Unassigned
1. Oxaloacetate Decarboxylase, EC 1.1.1.38, 1.1.1.40, 4.1.1.-, 4.1.1.3
   H+ + Oxaloacetate -> CO2 + Pyruvate  (cytoplasm)
   Genes: ERR1022386.contigs.RAST.CDS.1391 or ERR1022386.contigs.RAST.CDS.840 or ERR1022386.contigs.RAST.CDS.364 or ERR1022386.contigs.RAST.CDS.1390 or ERR1022386.contigs.RAST.CDS.2334
2. ATP:(R)-Glycerate 3-Phosphotransferase Ec:2.7.1.31
   ATP + D-glycerate -> 3-Phospho-D-glycerate + ADP + H+  (cytoplasm)
   Genes: ERR1022386.contigs.RAST.CDS.291

Oxidative phosphorylation
1. Inorganic Diphosphatase, EC 3.6.1.1
   H2O + Diphosphate -> H+ + 2 phosphate  (cytoplasm)
   Genes: ERR1022386.contigs.RAST.CDS.3290

ROS detoxification
1. hydrogen peroxide reductase (thioredoxin), EC 1.11.1.7
   Hydrogen peroxide + Reduced thioredoxin -> 2 H2O + Oxidized thioredoxin  (cytoplasm)
   Genes: ERR1022386.contigs.RAST.CDS.2640 or ERR1022386.contigs.RAST.CDS.2631 or ERR1022386.contigs.RAST.CDS.1664 or ERR1022386.contigs.RAST.CDS.3344

Others
1. Peptide-methionine thioredoxin-disulfide S-oxidoreductase
   H2O + Peptide-L-methionine + Oxidized thioredoxin <-> Peptide-L-methionine (R)-S-oxide + Reduced thioredoxin  (cytoplasm)
   Genes: ERR1022386.contigs.RAST.CDS.2479

Sulfur metabolism
1. Thioredoxin reductase (EC 1.8.1.9)
   H+ + NADPH + Oxidized thioredoxin <-> NADP+ + Reduced thioredoxin  (cytoplasm)
   Genes: ERR1022386.contigs.RAST.CDS.2630 or ERR1022386.contigs.RAST.CDS.1961